Organism: Triticum turgidum
Source: MapMan bin assignment (PLAZA 5.0)

Genes assigned to this bin (2):
- TRITD6Bv1G052470
- TRITD6Av1G039730

MapMan bin: Amino acid metabolism > biosynthesis > aspartate family > aspartate-derived amino acids > lysine > diaminopimelate decarboxylase
Identifier: 4.1.2.2.3.5
Parent bin: Amino acid metabolism > biosynthesis > aspartate family > aspartate-derived amino acids > lysine
